# Predicted complex SPIN3-TRIM24-ZNF253-ZNF324B
Organism: Homo sapiens
Complex Portal accession: CPX-21059

Components:
TRIM24 (Transcription intermediary factor 1-alpha, UniProt O15164)
ZNF253 (Zinc finger protein 253, UniProt O75346)
SPIN3 (Spindlin-3, UniProt Q5JUX0)
ZNF324B (Zinc finger protein 324B, UniProt Q6AW86)

hu.MAP: huMAP3_14391.1
Evidence: machine learning method evidence used in automatic assertion (ECO:0008004)